Protein glycosylation in Streptococcus australis ATCC 700641

Class: Protein modification. Proteins placed by automatic annotation (unreviewed entries).

Member. Genes: gtfA (HMPREF9421_0593, E7S9F3)
  L-seryl-[protein] + UDP-N-acetyl-alpha-D-glucosamine = 3-O-[N-acetyl-alpha-D-glucosaminyl]-L-seryl-[protein] + UDP + H(+) [RHEA:59872]
Other members. Genes: gtf3 (HMPREF9421_0580, E7S944), gtfB (HMPREF9421_0594, E7S9F4)
